Organism: Aspergillus vadensis CBS 113365. Proteins placed by automatic annotation (unreviewed entries).

Sub-pathway: CO(2) and NH(3) from urea (urease route)
Step 1 of 1: urease (EC 3.5.1.5). Genes: BO88DRAFT_408295 (A0A319AYZ2)
  urea + 2 H2O + H(+) = hydrogencarbonate + 2 NH4(+) [RHEA:20557]

Pathway: urea degradation (nitrogen metabolism) in Aspergillus vadensis CBS 113365.
